A KEGG organism pathway
Organism: Massilia litorea (Prokaryotes > Bacteria > Betaproteobacteria > Massilia)
Derived from the reference map by orthology, which does not show that the pathway is active here.

Reaction sequence 1 (genes listed for only part of it):
Step 1: D-Glyceraldehyde 3-phosphate + Pyruvate <=> 1-Deoxy-D-xylulose 5-phosphate. Pyruvate + D-Glyceraldehyde 3-phosphate <=> 1-Deoxy-D-xylulose 5-phosphate + CO2 (R05636, EC 2.2.1.7). Catalysed by 1-deoxy-D-xylulose-5-phosphate synthase: dxs (LPB04_01735), dxs (LPB04_14415).
Step 2: 1-Deoxy-D-xylulose 5-phosphate => 2-C-Methyl-D-erythritol 4-phosphate. 2-C-Methyl-D-erythritol 4-phosphate + NADP+ <=> 1-Deoxy-D-xylulose 5-phosphate + NADPH + H+ (R05688, EC 1.1.1.267). Catalysed by 1-deoxy-D-xylulose-5-phosphate reductoisomerase: LPB04_15795.
Step 3: 2-C-Methyl-D-erythritol 4-phosphate => 4-(Cytidine 5'-diphospho)-2-C-methyl-D-erythritol. 2-C-Methyl-D-erythritol 4-phosphate + CTP <=> 4-(Cytidine 5'-diphospho)-2-C-methyl-D-erythritol + Diphosphate (R05633, EC 2.7.7.60). Catalysed by 2-C-methyl-D-erythritol 4-phosphate cytidylyltransferase: LPB04_13360.
Step 4: 4-(Cytidine 5'-diphospho)-2-C-methyl-D-erythritol => 2-Phospho-4-(cytidine 5'-diphospho)-2-C-methyl-D-erythritol. 4-(Cytidine 5'-diphospho)-2-C-methyl-D-erythritol + ATP <=> 2-Phospho-4-(cytidine 5'-diphospho)-2-C-methyl-D-erythritol + ADP (R05634, EC 2.7.1.148). Catalysed by 4-diphosphocytidyl-2-C-methyl-D-erythritol kinase: ispE (LPB04_03635).
Step 5: 2-Phospho-4-(cytidine 5'-diphospho)-2-C-methyl-D-erythritol => 2-C-Methyl-D-erythritol 2,4-cyclodiphosphate. 2-Phospho-4-(cytidine 5'-diphospho)-2-C-methyl-D-erythritol <=> 2-C-Methyl-D-erythritol 2,4-cyclodiphosphate + CMP (R05637, EC 4.6.1.12). Catalysed by 2-C-methyl-D-erythritol 2,4-cyclodiphosphate synthase: LPB04_13365.
Step 6: 2-C-Methyl-D-erythritol 2,4-cyclodiphosphate => 1-Hydroxy-2-methyl-2-butenyl 4-diphosphate. 2-C-Methyl-D-erythritol 2,4-cyclodiphosphate + 2 Reduced ferredoxin <=> 1-Hydroxy-2-methyl-2-butenyl 4-diphosphate + H2O + 2 Oxidized ferredoxin (R08689, EC 1.17.7.1). Catalysed by (E)-4-hydroxy-3-methylbut-2-enyl-diphosphate synthase: ispG (LPB04_12745). Alternatively: 1-Hydroxy-2-methyl-2-butenyl 4-diphosphate + H2O + Oxidized flavodoxin <=> 2-C-Methyl-D-erythritol 2,4-cyclodiphosphate + Reduced flavodoxin (R10859, EC 1.17.7.3). Catalysed by (E)-4-hydroxy-3-methylbut-2-enyl-diphosphate synthase: ispG.
Step 7: 1-Hydroxy-2-methyl-2-butenyl 4-diphosphate => Isopentenyl diphosphate. 1-Hydroxy-2-methyl-2-butenyl 4-diphosphate + 2 Reduced ferredoxin + 2 H+ <=> Isopentenyl diphosphate + 2 Oxidized ferredoxin + H2O (R05884, EC 1.17.7.4). Catalysed by 4-hydroxy-3-methylbut-2-en-1-yl diphosphate reductase: ispH (LPB04_10580), ispH (LPB04_14515).
Step 8: Isopentenyl diphosphate <=> Dimethylallyl diphosphate. Reaction R01123. No gene is listed for this step.

Reaction sequence 2 (genes listed for only part of it):
Step 1: Dimethylallyl diphosphate + Isopentenyl diphosphate => Geranyl diphosphate. Dimethylallyl diphosphate + Isopentenyl diphosphate <=> Diphosphate + Geranyl diphosphate (R01658, EC 2.5.1.1). Catalysed by farnesyl diphosphate synthase: LPB04_01740, LPB04_10370.
Step 2: Geranyl diphosphate + Isopentenyl diphosphate => trans,trans-Farnesyl diphosphate. Geranyl diphosphate + Isopentenyl diphosphate <=> Diphosphate + trans,trans-Farnesyl diphosphate (R02003, EC 2.5.1.10). Catalysed by farnesyl diphosphate synthase: LPB04_01740, LPB04_10370.
Step 3: trans,trans-Farnesyl diphosphate + Isopentenyl diphosphate => Geranylgeranyl diphosphate. Reaction R02061. No gene is listed for this step.

Further reactions:
  Acetyl-CoA <=> Acetoacetyl-CoA. 2 Acetyl-CoA <=> CoA + Acetoacetyl-CoA (R00238, EC 2.3.1.16, 2.3.1.9). Catalysed by acetyl-CoA C-acetyltransferase: LPB04_05445, LPB04_06380, LPB04_16685, LPB04_18000.
  trans-Anhydromevalonate 5-phosphate => Isopentenyl phosphate. trans-Anhydromevalonate 5-phosphate <=> Isopentenyl phosphate + CO2 (R12895, EC 4.1.1.126). Catalysed by flavin prenyltransferase: LPB04_05410.
  1-Hydroxy-2-methyl-2-butenyl 4-diphosphate => Dimethylallyl diphosphate. Dimethylallyl diphosphate + 2 Oxidized ferredoxin + H2O <=> 1-Hydroxy-2-methyl-2-butenyl 4-diphosphate + 2 Reduced ferredoxin + 2 H+ (R08210, EC 1.17.7.4). Catalysed by 4-hydroxy-3-methylbut-2-en-1-yl diphosphate reductase: ispH.
  trans,trans-Farnesyl diphosphate => di-trans,poly-cis-Undecaprenyl diphosphate. trans,trans-Farnesyl diphosphate + 8 Isopentenyl diphosphate <=> di-trans,poly-cis-Undecaprenyl diphosphate + 8 Diphosphate (R06447, EC 2.5.1.31). Catalysed by undecaprenyl diphosphate synthase: uppS (LPB04_15785).
  trans,trans-Farnesyl diphosphate => all-trans-Octaprenyl diphosphate. trans,trans-Farnesyl diphosphate + 5 Isopentenyl diphosphate <=> all-trans-Octaprenyl diphosphate + 5 Diphosphate (R09248, EC 2.5.1.90). Catalysed by octaprenyl-diphosphate synthase: ispB (LPB04_00585).
  S-Farnesyl protein => Protein C-terminal S-farnesyl-L-cysteine. S-Farnesyl protein + H2O <=> Protein C-terminal S-farnesyl-L-cysteine + Peptide (R09845, EC 3.4.24.84). Catalysed by STE24 endopeptidase: LPB04_21850.

This pathway is Terpenoid backbone biosynthesis - Massilia litorea.
KEGG pathway mlir00900
Class: Metabolism > Metabolism of terpenoids and polyketides
